Organism: Sus scrofa

Inferred computationally, by protein orthology, from the curated human pathway; names of forms and residue numbers follow that pathway's proteins.

Steps:

1. Down Regulation of Emi1 through Phosphorylation of Emi1
ATP + FBXO5 → ADP + p-FBXO5
Compartment: nucleoplasm
Catalysed by: p-T210-PLK1, protein serine/threonine kinase activity (EC 2.7.11.-)
Where:
  p-FBXO5: with phosphorylated residue
  p-T210-PLK1: with O-phospho-L-threonine at 210
Evidence (PubMed): 15469984, 15148369
Follows, from another pathway: Cytosolic PLK1 translocates to the nucleus

Genes (2): FBXO5, PLK1

These steps make up the pathway: Mitotic Metaphase/Anaphase Transition
Reactome R-SSC-68881; GO: metaphase/anaphase transition of mitotic cell cycle (GO:0007091)

Parent pathway: Mitotic Metaphase and Anaphase